Cytoskeleton organisation > microtubular network > Kinesin microtubule-based motor protein activities
Chlamydomonas reinhardtii, MapMan bin assignment (PLAZA 5.0)

Identifier: 20.1.3
Parent bin: Cytoskeleton organisation > microtubular network
Child terms with annotated genes: Cytoskeleton organisation > microtubular network > Kinesin microtubule-based motor protein activities > motor protein (Kinesin-12) (1); Cytoskeleton organisation > microtubular network > Kinesin microtubule-based motor protein activities > motor protein (Kinesin-13) (1); Cytoskeleton organisation > microtubular network > Kinesin microtubule-based motor protein activities > motor protein (Kinesin-14) (5); Cytoskeleton organisation > microtubular network > Kinesin microtubule-based motor protein activities > motor protein (Kinesin-2) (2); Cytoskeleton organisation > microtubular network > Kinesin microtubule-based motor protein activities > motor protein (Kinesin-4) (2); Cytoskeleton organisation > microtubular network > Kinesin microtubule-based motor protein activities > motor protein (Kinesin-5) (1); Cytoskeleton organisation > microtubular network > Kinesin microtubule-based motor protein activities > motor protein (Kinesin-7) (3); Cytoskeleton organisation > microtubular network > Kinesin microtubule-based motor protein activities > motor protein (Kinesin-8) (1); Cytoskeleton organisation > microtubular network > Kinesin microtubule-based motor protein activities > motor protein (Kinesin-9) (3)

Cytoskeleton organisation > microtubular network > Kinesin microtubule-based motor protein activities > motor protein (Kinesin-12) (1):
- CHLRE_03g164050v5 (uncharacterized protein)

Cytoskeleton organisation > microtubular network > Kinesin microtubule-based motor protein activities > motor protein (Kinesin-13) (1):
- CHLRE_09g386700v5 (uncharacterized protein)

Cytoskeleton organisation > microtubular network > Kinesin microtubule-based motor protein activities > motor protein (Kinesin-14) (5):
CHLRE_03g145107v5, CHLRE_03g200600v5, CHLRE_05g233100v5, CHLRE_06g278125v5, CHLRE_16g656700v5

Cytoskeleton organisation > microtubular network > Kinesin microtubule-based motor protein activities > motor protein (Kinesin-2) (2):
- CHLRE_12g522550v5 (uncharacterized protein)
- CHLRE_17g730950v5 (uncharacterized protein)

Cytoskeleton organisation > microtubular network > Kinesin microtubule-based motor protein activities > motor protein (Kinesin-4) (2):
CHLRE_03g168800v5, CHLRE_03g202000v5

Cytoskeleton organisation > microtubular network > Kinesin microtubule-based motor protein activities > motor protein (Kinesin-5) (1):
- CHLRE_16g672497v5 (uncharacterized protein)

Cytoskeleton organisation > microtubular network > Kinesin microtubule-based motor protein activities > motor protein (Kinesin-7) (3):
- CHLRE_10g456350v5 (uncharacterized protein)
- CHLRE_12g522550v5 (uncharacterized protein)
- CHLRE_13g568450v5 (uncharacterized protein)

Cytoskeleton organisation > microtubular network > Kinesin microtubule-based motor protein activities > motor protein (Kinesin-8) (1):
- CHLRE_13g602400v5 (uncharacterized protein)

Cytoskeleton organisation > microtubular network > Kinesin microtubule-based motor protein activities > motor protein (Kinesin-9) (3):
- CHLRE_01g036800v5 (uncharacterized protein)
- CHLRE_02g073750v5 (uncharacterized protein)
- CHLRE_10g427750v5 (uncharacterized protein)
